Organism: Aerococcus suis. Proteins placed by automatic annotation (unreviewed entries).

Sub-pathway: FMN from riboflavin (ATP route)
Step 1 of 1: riboflavin kinase (EC 2.7.1.26); FAD synthase (EC 2.7.7.2). Genes: SAMN04487984_0459 (A0A1W1Y7Z2)
  riboflavin + ATP = FMN + ADP + H(+) [RHEA:14357]
  FMN + ATP + H(+) = FAD + diphosphate [RHEA:17237]

Pathway: FMN biosynthesis (cofactor biosynthesis) in Aerococcus suis.
